4-aminobutanoate degradation in Fukomys damarensis

Class: Amino-acid degradation. Proteins placed by automatic annotation (unreviewed entries).

Member: succinate-semialdehyde dehydrogenase (NAD(+)) (EC 1.2.1.24); succinate-semialdehyde dehydrogenase [NAD(P)(+)] (EC 1.2.1.16). Genes: H920_04835 (A0A091EEN7)
  succinate semialdehyde + NAD(+) + H2O = succinate + NADH + 2 H(+) [RHEA:13217]
